Organism: Pelistega ratti. Proteins placed by automatic annotation (unreviewed entries).

Sub-pathway: 5-phospho-alpha-D-ribose 1-diphosphate from D-ribose 5-phosphate (route I)
Step 1 of 1: ribose-phosphate diphosphokinase (EC 2.7.6.1). Genes: prs (F9B74_08815, A0A6L9Y9N5)
  D-ribose 5-phosphate + ATP = 5-phospho-alpha-D-ribose 1-diphosphate + AMP + H(+) [RHEA:15609]

Pathway: 5-phospho-alpha-D-ribose 1-diphosphate biosynthesis (metabolic intermediate biosynthesis) in Pelistega ratti.
